Biotin biosynthesis in Salinicola tamaricis F01

Genome GCF_003006155.1 (Gammaproteobacteria); 6 of 8 orthologous groups present.

- UbiE, Ubiquinone/menaquinone biosynthesis C-methylase UbiE/MenG (COG2226): CN538_RS02495 (WP_207233607.1, 252 aa), CN538_RS05650 (WP_035476190.1, 198 aa), CN538_RS07375 (WP_106419016.1, 231 aa), CN538_RS11215 (WP_106419478.1, 248 aa), CN538_RS15420 (WP_106420015.1, 272 aa), CN538_RS16625 (WP_129591397.1, 209 aa)
- BioF, 7-keto-8-aminopelargonate synthetase (COG0156; EC 2.3.1.47): CN538_RS15410 (WP_106420013.1, 415 aa)
- BioA, Adenosylmethionine-8-amino-7-oxononanoate aminotransferase (COG0161; EC 2.6.1.62): CN538_RS02935 (WP_106418514.1, 466 aa), CN538_RS08060 (WP_207233680.1, 462 aa), CN538_RS15430 (WP_277985181.1, 320 aa), CN538_RS24435 (WP_277985012.1, 148 aa), CN538_RS24440 (WP_277985013.1, 99 aa)
- BioD, Dethiobiotin synthetase (COG0132; EC 6.3.3.3): CN538_RS15425 (WP_106420016.1, 233 aa)
- BioB, Biotin synthase (COG0502; EC 2.8.1.6): CN538_RS15405 (WP_106420012.1, 370 aa)
- BirA2, Biotin-protein ligase (COG0340; EC 6.3.4.15): CN538_RS05580 (WP_106418810.1, 326 aa)
Not found in this genome: CypX (COG2124), BioW (COG1424)
